Chorismate biosynthesis in Carpinus fangiana

Class: Metabolic intermediate biosynthesis. Proteins placed by automatic annotation (unreviewed entries).

Sub-pathway: chorismate from D-erythrose 4-phosphate and phosphoenolpyruvate
Step 1 of 7: 3-deoxy-7-phosphoheptulonate synthase (EC 2.5.1.54). Genes: FH972_021175 (A0A5N6KQQ9), FH972_002622 (A0A5N6QIJ1), FH972_005669 (A0A5N6QSF2), FH972_012331 (A0A5N6R4Y1), FH972_013660 (A0A5N6RAY5)
  D-erythrose 4-phosphate + phosphoenolpyruvate + H2O = 7-phospho-2-dehydro-3-deoxy-D-arabino-heptonate + phosphate [RHEA:14717]
Step 5 of 7: shikimate kinase (EC 2.7.1.71). Genes: FH972_002756 (A0A5N6QJ98), FH972_018248 (A0A5N6RLQ8)
  shikimate + ATP = 3-phosphoshikimate + ADP + H(+) [RHEA:13121]
Step 6 of 7: 3-phosphoshikimate 1-carboxyvinyltransferase (EC 2.5.1.19). Genes: FH972_001747 (A0A5N6QG01)
  3-phosphoshikimate + phosphoenolpyruvate = 5-O-(1-carboxyvinyl)-3-phosphoshikimate + phosphate [RHEA:21256]
Step 6 of 7: 3-phosphoshikimate 1-carboxyvinyltransferase (EC 2.5.1.19); 3-dehydroquinate synthase (EC 4.2.3.4); 3-dehydroquinate dehydratase (EC 4.2.1.10); shikimate dehydrogenase (NADP(+)) (EC 1.1.1.25); shikimate kinase (EC 2.7.1.71). Genes: FH972_023470 (A0A5N6KVW1)
  3-phosphoshikimate + phosphoenolpyruvate = 5-O-(1-carboxyvinyl)-3-phosphoshikimate + phosphate [RHEA:21256]
  7-phospho-2-dehydro-3-deoxy-D-arabino-heptonate = 3-dehydroquinate + phosphate [RHEA:21968]
  3-dehydroquinate = 3-dehydroshikimate + H2O [RHEA:21096]
  shikimate + NADP(+) = 3-dehydroshikimate + NADPH + H(+) [RHEA:17737]
  shikimate + ATP = 3-phosphoshikimate + ADP + H(+) [RHEA:13121]

Not placed at a step:
Other members. Genes: FH972_025891 (A0A5N6L2B7), FH972_006038 (A0A5N6QTG0), FH972_006509 (A0A5N6QTH2)
